FMN biosynthesis in Henriciella mobilis

Class: Cofactor biosynthesis. Proteins placed by automatic annotation (unreviewed entries).

Sub-pathway: FMN from riboflavin (ATP route)
Step 1 of 1: riboflavin kinase (EC 2.7.1.26); FAD synthase (EC 2.7.7.2). Genes: ribF (D1223_01610, A0A399RMZ8)
  riboflavin + ATP = FMN + ADP + H(+) [RHEA:14357]
  FMN + ATP + H(+) = FAD + diphosphate [RHEA:17237]
